Organism: Rattus norvegicus (translated from human by orthology)

Regulation collected from pathway and interaction resources:
1. A6J4J4 acts on [this gene product] [SPIKE; PMID 17525332]
2. Atr acts on [this gene product] [SPIKE; PMID 18077418]
3. Foxp3 regulates transcription of [this gene product] [HTRIdb; PMID 20554955]

Target: A6IER6
Identifier: A6IER6